Sulfur metabolism in Pseudomonas poae RE*1-1-14
Subsystem of Path2Models BMID000000142439, a genome-scale metabolic model of Pseudomonas poae RE*1-1-14. It holds 13 reactions and 15 genes.
The model assigns no subsystems; reactions are grouped by the KEGG pathway of their KEGG reaction, so a group may be only a fragment of its pathway. Arrows are two-way because the pipeline did not curate directions.

1. O3-acetyl-L-serine:hydrogen-sulfide 2-amino-2-carboxyethyltransferase (MNXR30965_i), EC 2.5.1.47, 2.5.1.49, 2.5.1.65, 4.2.99.8
   acetate + L-cysteine zwitterion ⇌ O-acetyl-L-serine zwitterion + hydrogen sulfide  (intracellular)
   Genes: cysK [H045_02025] or H045_RS03430 [H045_03465] or cysK [H045_04215] or cysM [H045_13450] or H045_RS13950 [H045_14020]

2. acetyl-CoA:L-serine O-acetyltransferase (MNXR4808_i), EC 2.3.1.30
   CoA + O-acetyl-L-serine zwitterion ⇌ acetyl-CoA(4-) + L-serine  (intracellular)
   Genes: H045_RS13955 [H045_14025] or cysE [H045_16220] or epsC [H045_22155]

3. O4-succinyl-L-homoserine:hydrogen sulfide S-(3-amino-3-carboxypropyl)transferase (MNXR32404_i), EC 2.5.1.-, 2.5.1.48, 4.2.99.9
   O-succinyl-L-homoserinate(1-) + hydrogen sulfide ⇌ homocysteine zwitterion + succinate(2-)  (intracellular)
   Genes: H045_RS12080 [H045_12145]

4. Taurine, 2-oxoglutarate:O2 oxidoreductase (sulfite-forming) (MNXR4987_i), EC 1.14.11.17
   CO(2) + ammonioacetaldehyde + succinate(2-) + HSO(3)(-) ⇌ 2-oxoglutarate + taurine + dioxygen  (intracellular)
   Genes: H045_RS21675 [H045_21655]

5. hydrogen-sulfide:NADP+ oxidoreductase (MNXR32737_i), EC 1.8.1.2, 1.8.2.2
   3 H2O + 3 NADP(+) + hydrogen sulfide ⇌ 3 H(+) + 3 NADPH + HSO(3)(-)  (intracellular)
   Genes: H045_RS00870 [H045_00855] or H045_RS06965 [H045_06960]

6. adenosine 3',5'-bisphosphate,sulfite:oxidized-thioredoxin oxidoreductase (3'-phosphoadenosine-5'-phosphosulfate -forming) (MNXR4102_i), EC 1.8.4.8
   H(+) + thioredoxin disulfide + adenosine 3',5'-bisphosphate + HSO(3)(-) ⇌ thioredoxin + 3'-phosphoadenosine-5'-phosphosulfate  (intracellular)
   Genes: H045_RS14025 [H045_14095]

7. ATP:adenylylsulfate 3'-phosphotransferase (MNXR513_i), EC 2.7.1.25
   H(+) + 3'-phosphoadenosine-5'-phosphosulfate + ADP ⇌ adenosine 5'-phosphosulfate + ATP  (intracellular)
   Genes: cysN [H045_00630] or cysQ [H045_22285]

8. ATP:sulfate adenylyltransferase (MNXR4764_i), EC 2.7.7.4
   H(+) + ATP + sulfate ⇌ diphosphate(3-) + adenosine 5'-phosphosulfate  (intracellular)
   Genes: cysD [H045_00625] or cysN [H045_00630]

9. 3'-Phospho-5'-adenylyl sulfate 3'-phosphohydrolase (MNXR966_i), EC 3.1.3.7
   H2O + 3'-phosphoadenosine-5'-phosphosulfate ⇌ adenosine 5'-phosphosulfate + phosphate  (intracellular)
   Genes: cysQ [H045_22285] or cysN [H045_00630]

10. ADP:sulfate adenylyltransferase (MNXR4859_i), EC 2.7.7.5
   H(+) + sulfate + ADP ⇌ adenosine 5'-phosphosulfate + phosphate  (intracellular)
   Genes: cysD [H045_00625] or cysN [H045_00630]

11. Adenylylsulfate sulfohydrolase (MNXR5457_i), EC 3.6.2.1
   H2O + adenosine 5'-phosphosulfate ⇌ 2 H(+) + AMP + sulfate  (intracellular)
   Genes: cysD [H045_00625] or cysN [H045_00630]

12. Hydrogen-sulfide:ferredoxin oxidoreductase (MNXR56739_i), EC 1.8.7.1
   8 H(+) + 3 reduced ferredoxin + HSO(3)(-) ⇌ 3 oxidized ferredoxin + 3 H2O + hydrogen sulfide  (intracellular)
   Genes: H045_RS00870 [H045_00855] or H045_RS06965 [H045_06960]

13. hydrogen-sulfide:acceptor oxidoreductase (MNXR56720_i), EC 1.8.99.1
   3 H2O + hydrogen sulfide + an oxidized electron acceptor ⇌ 6 H(+) + AH2 + HSO(3)(-)  (intracellular)
   Genes: H045_RS00870 [H045_00855] or H045_RS06965 [H045_06960]

Genes: cysD, cysN, cysQ, H045_RS12080, cysK, H045_RS03430, cysM, H045_RS13950, H045_RS13955, cysE, epsC, H045_RS21675, H045_RS14025, H045_RS00870, H045_RS06965